IMP biosynthesis via salvage pathway in Trichoderma virens Gv29-8

Class: Purine metabolism. Proteins placed by automatic annotation (unreviewed entries).

Other members. Genes: TRIVIDRAFT_188934 (G9MGN8), TRIVIDRAFT_11084 (G9N544)
